Organism: Lotus japonicus
Source: MapMan bin assignment (PLAZA 5.0)

Component AUG1 (1):
Lj6g0025691

Accessory component GIP1 (2):
Lj1g0004051, Lj4g0019310

Component AUG2 (1):
Lj5g0014275

Component AUG3 (1):
Lj2g0006494

Component AUG4 (1):
Lj6g0008930

Component AUG5 (1):
Lj1g0022443

Component AUG6 (2):
Lj2g0006828, Lj1g0019639

Component AUG7 (1):
Lj3g0001477

Component AUG8 (2):
Lj4g0016087, Lj6g0002398

Accessory component EDE1 (1):
Lj6g0021862

MapMan bin: Cytoskeleton organisation > microtubular network > microtubule Tubulin heterodimer formation > Augmin gamma-Tubulin Ring Complex recruiting complex
Identifier: 20.1.2.2
Parent bin: Cytoskeleton organisation > microtubular network > microtubule Tubulin heterodimer formation
Child terms with annotated genes: Cytoskeleton organisation > microtubular network > microtubule Tubulin heterodimer formation > Augmin gamma-Tubulin Ring Complex recruiting complex > component AUG1 (1); Cytoskeleton organisation > microtubular network > microtubule Tubulin heterodimer formation > Augmin gamma-Tubulin Ring Complex recruiting complex > accessory component GIP1 (2); Cytoskeleton organisation > microtubular network > microtubule Tubulin heterodimer formation > Augmin gamma-Tubulin Ring Complex recruiting complex > component AUG2 (1); Cytoskeleton organisation > microtubular network > microtubule Tubulin heterodimer formation > Augmin gamma-Tubulin Ring Complex recruiting complex > component AUG3 (1); Cytoskeleton organisation > microtubular network > microtubule Tubulin heterodimer formation > Augmin gamma-Tubulin Ring Complex recruiting complex > component AUG4 (1); Cytoskeleton organisation > microtubular network > microtubule Tubulin heterodimer formation > Augmin gamma-Tubulin Ring Complex recruiting complex > component AUG5 (1); Cytoskeleton organisation > microtubular network > microtubule Tubulin heterodimer formation > Augmin gamma-Tubulin Ring Complex recruiting complex > component AUG6 (2); Cytoskeleton organisation > microtubular network > microtubule Tubulin heterodimer formation > Augmin gamma-Tubulin Ring Complex recruiting complex > component AUG7 (1); Cytoskeleton organisation > microtubular network > microtubule Tubulin heterodimer formation > Augmin gamma-Tubulin Ring Complex recruiting complex > component AUG8 (2); Cytoskeleton organisation > microtubular network > microtubule Tubulin heterodimer formation > Augmin gamma-Tubulin Ring Complex recruiting complex > accessory component EDE1 (1)
